Organism: Acinetobacter rongchengensis. Proteins placed by automatic annotation (unreviewed entries).

Sub-pathway: UDP from UMP (UMPK route)
Step 1 of 1: UMP kinase (EC 2.7.4.22). Genes: pyrH (D7V20_00430, A0A3A8F1F3)
  UMP + ATP = UDP + ADP [RHEA:24400]

Sub-pathway: CTP from UDP
Step 2 of 2: CTP synthase (glutamine hydrolyzing) (EC 6.3.4.2). Genes: pyrG (D7V20_00960, A0A3A8F1Q9)
  UTP + L-glutamine + ATP + H2O = CTP + L-glutamate + ADP + phosphate + 2 H(+) [RHEA:26426]
  UTP + NH4(+) + ATP = CTP + ADP + phosphate + 2 H(+) [RHEA:16597]
  L-glutamine + H2O = L-glutamate + NH4(+) [RHEA:15889]

Pathway: CTP biosynthesis via de novo pathway (pyrimidine metabolism) in Acinetobacter rongchengensis.
